EMBL GEMs Borrelia mayonii MN14 1420: Glycerophospholipid metabolism
Organism: Borrelia mayonii MN14 1420
58 reactions and 5 genes.
The model file names no subsystems; reactions are grouped by the subsystem or pathway that their identifiers have in BiGG, VMH, KEGG or MetaCyc, so a group may be only a fragment of its pathway.

1. 2-acyl-glycerophospho-ethanolamine acyltransferase (n-C12:0) (2AGPEAT120)
   2-Acyl-sn-glycero-3-phosphoethanolamine (n-C12:0) + ATP + Dodecanoate (n-C12:0) → AMP + Phosphatidylethanolamine (didodecanoyl, n-C12:0) + Diphosphate  (cytosol)

2. 2-acyl-glycerophospho-ethanolamine acyltransferase (n-C14:0) (2AGPEAT140)
   2-Acyl-sn-glycero-3-phosphoethanolamine (n-C14:0) + ATP + Tetradecanoate (n-C14:0) → AMP + Phosphatidylethanolamine (ditetradecanoyl, n-C14:0) + Diphosphate  (cytosol)

3. 2-acyl-glycerophospho-ethanolamine acyltransferase (n-C16:0) (2AGPEAT160), EC 2.3.1.40
   2-Acyl-sn-glycero-3-phosphoethanolamine (n-C16:0) + ATP + Hexadecanoate (n-C16:0) → AMP + Phosphatidylethanolamine (dihexadecanoyl, n-C16:0) + Diphosphate  (cytosol)

4. 2-acyl-glycerophospho-ethanolamine acyltransferase (n-C18:0) (2AGPEAT180), EC 2.3.1.40
   2-Acyl-sn-glycero-3-phosphoethanolamine (n-C18:0) + ATP + Octadecanoate (n-C18:0) → AMP + Phosphatidylethanolamine (dioctadecanoyl, n-C18:0) + Diphosphate  (cytosol)

5. 2-acyl-glycerophospho-glycerol acyltransferase (n-C12:0) (2AGPGAT120)
   2-Acyl-sn-glycero-3-phosphoglycerol (n-C12:0) + ATP + Dodecanoate (n-C12:0) → AMP + Phosphatidylglycerol (didodecanoyl, n-C12:0) + Diphosphate  (cytosol)

6. 2-acyl-glycerophospho-glycerol acyltransferase (n-C14:0) (2AGPGAT140)
   2-Acyl-sn-glycero-3-phosphoglycerol (n-C14:0) + ATP + Tetradecanoate (n-C14:0) → AMP + Phosphatidylglycerol (ditetradecanoyl, n-C14:0) + Diphosphate  (cytosol)

7. 2-acyl-glycerophospho-glycerol acyltransferase (n-C16:0) (2AGPGAT160)
   2-Acyl-sn-glycero-3-phosphoglycerol (n-C16:0) + ATP + Hexadecanoate (n-C16:0) → AMP + Phosphatidylglycerol (dihexadecanoyl, n-C16:0) + Diphosphate  (cytosol)

8. 2-acyl-glycerophospho-glycerol acyltransferase (n-C18:0) (2AGPGAT180)
   2-Acyl-sn-glycero-3-phosphoglycerol (n-C18:0) + ATP + Octadecanoate (n-C18:0) → AMP + Phosphatidylglycerol (dioctadecanoyl, n-C18:0) + Diphosphate  (cytosol)

9. Acyl-(acyl carrier protein):phosphate acyltransferase (C18:1) (ACPPAT181)
   H+ + Cis-octadec-11-enoyl-[acyl-carrier protein] (n-C18:1) + Phosphate → Acyl carrier protein + Octadecanoyl-phosphate (n-C18:1)  (cytosol)

10. Acylphosphatase (C18:1) (APH181)
   H2O + Octadecanoyl-phosphate (n-C18:1) → 2 H+ + Octadecenoate (n-C18:1) + Phosphate  (cytosol)
   Genes: WP_075552512.1

11. 2-acyl-glycerophospho-ethanolamine acyltransferase (n-C18:1) (2AGPEAT181)
   2-Acyl-sn-glycero-3-phosphoethanolamine (n-C18:1) + ATP + Octadecenoate (n-C18:1) → AMP + Phosphatidylethanolamine (dioctadec-11-enoyl, n-C18:1) + Diphosphate  (cytosol)

12. 2-acyl-glycerophospho-glycerol acyltransferase (n-C18:1) (2AGPGAT181)
   2-Acyl-sn-glycero-3-phosphoglycerol (n-C18:1) + ATP + Octadecenoate (n-C18:1) → AMP + Phosphatidylglycerol (dioctadec-11-enoyl, n-C18:1) + Diphosphate  (cytosol)

13. Diacylglycerol kinase (n-C12:0) (DAGK120)
   1,2-Diacyl-sn-glycerol (didodecanoyl, n-C12:0) + ATP → ADP + H+ + 1,2-didodecanoyl-sn-glycerol 3-phosphate  (cytosol)

14. CDP-diacylglycerol synthetase (n-C12:0) (DASYN120), EC 2.7.7.41
   CTP + H+ + 1,2-didodecanoyl-sn-glycerol 3-phosphate → CDP-1,2-didodecanoylglycerol + Diphosphate  (cytosol)
   Genes: WP_075552278.1 or WP_083651416.1

15. CDP-Diacylglycerol pyrophostatase (n-C12:0) (CDAPPA120), EC 3.6.1.26
   CDP-1,2-didodecanoylglycerol + H2O → CMP + 2 H+ + 1,2-didodecanoyl-sn-glycerol 3-phosphate  (cytosol)

16. Diacylglycerol kinase (n-C14:0) (DAGK140)
   1,2-Diacyl-sn-glycerol (ditetradecanoyl, n-C14:0) + ATP → ADP + H+ + 1,2-ditetradecanoyl-sn-glycerol 3-phosphate  (cytosol)

17. CDP-diacylglycerol synthetase (n-C14:0) (DASYN140), EC 2.7.7.41
   CTP + H+ + 1,2-ditetradecanoyl-sn-glycerol 3-phosphate → CDP-1,2-ditetradecanoylglycerol + Diphosphate  (cytosol)
   Genes: WP_075552278.1 or WP_083651416.1

18. CDP-Diacylglycerol pyrophostatase (n-C14:0) (CDAPPA140), EC 3.6.1.26
   CDP-1,2-ditetradecanoylglycerol + H2O → CMP + 2 H+ + 1,2-ditetradecanoyl-sn-glycerol 3-phosphate  (cytosol)

19. Diacylglycerol kinase (n-C16:0) (DAGK160), EC 2.7.1.107
   1,2-Diacyl-sn-glycerol (dihexadecanoyl, n-C16:0) + ATP → ADP + H+ + 1,2-dihexadecanoyl-sn-glycerol 3-phosphate  (cytosol)

20. CDP-diacylglycerol synthetase (n-C16:0) (DASYN160), EC 2.7.7.41
   CTP + H+ + 1,2-dihexadecanoyl-sn-glycerol 3-phosphate → CDP-1,2-dihexadecanoylglycerol + Diphosphate  (cytosol)
   Genes: WP_075552278.1 or WP_083651416.1

21. CDP-Diacylglycerol pyrophostatase (n-C16:0) (CDAPPA160), EC 3.6.1.26
   CDP-1,2-dihexadecanoylglycerol + H2O → CMP + 2 H+ + 1,2-dihexadecanoyl-sn-glycerol 3-phosphate  (cytosol)

22. Diacylglycerol kinase (n-C18:0) (DAGK180)
   1,2-Diacyl-sn-glycerol (dioctadecanoyl, n-C18:0) + ATP → ADP + H+ + 1,2-dioctadecanoyl-sn-glycerol 3-phosphate  (cytosol)

23. CDP-diacylglycerol synthetase (n-C18:0) (DASYN180), EC 2.7.7.41
   CTP + H+ + 1,2-dioctadecanoyl-sn-glycerol 3-phosphate → CDP-1,2-dioctadecanoylglycerol + Diphosphate  (cytosol)
   Genes: WP_075552278.1 or WP_083651416.1

24. CDP-Diacylglycerol pyrophostatase (n-C18:0) (CDAPPA180), EC 3.6.1.26
   CDP-1,2-dioctadecanoylglycerol + H2O → CMP + 2 H+ + 1,2-dioctadecanoyl-sn-glycerol 3-phosphate  (cytosol)

25. Diacylglycerol kinase (n-C18:1) (DAGK181)
   1,2-Diacyl-sn-glycerol (dioctadec-11-enoyl, n-C18:1) + ATP → ADP + H+ + 1,2-dioctadec-11-enoyl-sn-glycerol 3-phosphate  (cytosol)

26. CDP-diacylglycerol synthetase (n-C18:1) (DASYN181), EC 2.7.7.41
   CTP + H+ + 1,2-dioctadec-11-enoyl-sn-glycerol 3-phosphate → CDP-1,2-dioctadec-11-enoylglycerol + Diphosphate  (cytosol)
   Genes: WP_075552278.1 or WP_083651416.1

27. CDP-Diacylglycerol pyrophostatase (n-C18:1) (CDAPPA181), EC 3.6.1.26
   CDP-1,2-dioctadec-11-enoylglycerol + H2O → CMP + 2 H+ + 1,2-dioctadec-11-enoyl-sn-glycerol 3-phosphate  (cytosol)

28. Lysophospholipase L2 (2-acylglycerophosphoglycerol, n-C14:1) (LPLIPAL2G141)
   2-Acyl-sn-glycero-3-phosphoglycerol (n-C14:1) + H2O → Glycerophosphoglycerol + H+ + Tetradecenoate (n-C14:1)  (cytosol)

29. Glycerophosphodiester phosphodiesterase (Glycerophosphoglycerol) (GPDDA4), EC 3.1.4.46
   Glycerophosphoglycerol + H2O → Glycerol + Glycerol 3-phosphate + H+  (cytosol)

30. Glycerol-3-phosphate acyltransferase (C14:1) (G3PAT141), EC 2.3.1.15
   Glycerol 3-phosphate + Cis-tetradec-7-enoyl-[acyl-carrier protein] (n-C14:1) → 1-tetradec-7-enoyl-sn-glycerol 3-phosphate + Acyl carrier protein  (cytosol)

31. 1-tetradec-7-enoyl-sn-glycerol 3-phosphate O-acyltransferase (n-C14:1) (AGPAT141), EC 2.3.1.51
   1-tetradec-7-enoyl-sn-glycerol 3-phosphate + Cis-tetradec-7-enoyl-[acyl-carrier protein] (n-C14:1) → Acyl carrier protein + 1,2-ditetradec-7-enoyl-sn-glycerol 3-phosphate  (cytosol)
   Genes: WP_075551772.1

32. CDP-diacylglycerol synthetase (n-C14:1) (DASYN141), EC 2.7.7.41
   CTP + H+ + 1,2-ditetradec-7-enoyl-sn-glycerol 3-phosphate → CDP-1,2-ditetradec-7-enoylglycerol + Diphosphate  (cytosol)
   Genes: WP_083651416.1

33. Phosphatidylglycerol synthase (n-C14:1) (PGSA141)
   CDP-1,2-ditetradec-7-enoylglycerol + Glycerol 3-phosphate → CMP + H+ + Phosphatidylglycerophosphate (ditetradec-7-enoyl, n-C14:1)  (cytosol)

34. Phosphatidylglycerol phosphate phosphatase (n-C14:1) (PGPP141)
   H2O + Phosphatidylglycerophosphate (ditetradec-7-enoyl, n-C14:1) → Phosphatidylglycerol (ditetradec-7-enoyl, n-C14:1) + Phosphate  (cytosol)

35. Glycerol-3-phosphate acyltransferase (C16:1) (G3PAT161), EC 2.3.1.15
   Glycerol 3-phosphate + Cis-hexadec-9-enoyl-[acyl-carrier protein] (n-C16:1) → 1-hexadec-9-enoyl-sn-glycerol 3-phosphate + Acyl carrier protein  (cytosol)

36. 1-hexadec-7-enoyl-sn-glycerol 3-phosphate O-acyltransferase (n-C16:1) (AGPAT161), EC 2.3.1.51
   1-hexadec-9-enoyl-sn-glycerol 3-phosphate + Cis-hexadec-9-enoyl-[acyl-carrier protein] (n-C16:1) → Acyl carrier protein + 1,2-dihexadec-9-enoyl-sn-glycerol 3-phosphate  (cytosol)
   Genes: WP_075551772.1

37. CDP-diacylglycerol synthetase (n-C16:1) (DASYN161), EC 2.7.7.41
   CTP + H+ + 1,2-dihexadec-9-enoyl-sn-glycerol 3-phosphate → CDP-1,2-dihexadec-9-enoylglycerol + Diphosphate  (cytosol)
   Genes: WP_075552278.1 or WP_083651416.1

38. Phosphatidylglycerol synthase (n-C16:1) (PGSA161), EC 2.7.8.5
   CDP-1,2-dihexadec-9-enoylglycerol + Glycerol 3-phosphate → CMP + H+ + Phosphatidylglycerophosphate (dihexadec-9-enoyl, n-C16:1)  (cytosol)

39. Phosphatidylglycerol phosphate phosphatase (n-C16:1) (PGPP161), EC 3.1.3.27
   H2O + Phosphatidylglycerophosphate (dihexadec-9-enoyl, n-C16:1) → Phosphatidylglycerol (dihexadec-9-enoyl, n-C16:1) + Phosphate  (cytosol)

40. Glycerol-3-phosphate dehydrogenase (NAD) (G3PD1), EC 1.1.1.94
   Glycerol 3-phosphate + Nicotinamide adenine dinucleotide ⇌ Dihydroxyacetone phosphate + H+ + Nicotinamide adenine dinucleotide - reduced  (cytosol)
   Genes: WP_075552062.1

41. Lysophospholipase L2 (2-acylglycerophosphoglycerol, n-C16:1) (LPLIPAL2G161)
   2-Acyl-sn-glycero-3-phosphoglycerol (n-C16:1) + H2O → Glycerophosphoglycerol + H+ + Hexadecenoate (n-C16:1)  (cytosol)

42. Phosphatidate phosphatase (periplasmic, n-C12:0) (PAPA120pp)
   H2O + 1,2-didodecanoyl-sn-glycerol 3-phosphate → 1,2-Diacyl-sn-glycerol (didodecanoyl, n-C12:0) + Phosphate  (periplasm)

43. Phosphatidate phosphatase (periplasmic, n-C14:0) (PAPA140pp)
   H2O + 1,2-ditetradecanoyl-sn-glycerol 3-phosphate → 1,2-Diacyl-sn-glycerol (ditetradecanoyl, n-C14:0) + Phosphate  (periplasm)

44. Phosphatidate phosphatase (periplasmic, n-C16:0) (PAPA160pp), EC 3.1.3.4
   H2O + 1,2-dihexadecanoyl-sn-glycerol 3-phosphate → 1,2-Diacyl-sn-glycerol (dihexadecanoyl, n-C16:0) + Phosphate  (periplasm)

45. Phosphatidate phosphatase (periplasmic, n-C18:0) (PAPA180pp)
   H2O + 1,2-dioctadecanoyl-sn-glycerol 3-phosphate → 1,2-Diacyl-sn-glycerol (dioctadecanoyl, n-C18:0) + Phosphate  (periplasm)

46. Phosphatidate phosphatase (periplasmic, n-C18:1) (PAPA181pp)
   H2O + 1,2-dioctadec-11-enoyl-sn-glycerol 3-phosphate → 1,2-Diacyl-sn-glycerol (dioctadec-11-enoyl, n-C18:1) + Phosphate  (periplasm)

47. Phospholipase A1 (phosphatidylethanolamine, n-C12:0) (periplasm) (PLIPA1E120pp)
   H2O + Phosphatidylethanolamine (didodecanoyl, n-C12:0) → 2-Acyl-sn-glycero-3-phosphoethanolamine (n-C12:0) + Dodecanoate (n-C12:0) + H+  (periplasm)

48. Phospholipase A1 (phosphatidylethanolamine, n-C14:0) (periplasm) (PLIPA1E140pp)
   H2O + Phosphatidylethanolamine (ditetradecanoyl, n-C14:0) → 2-Acyl-sn-glycero-3-phosphoethanolamine (n-C14:0) + H+ + Tetradecanoate (n-C14:0)  (periplasm)

49. Phospholipase A1 (phosphatidylethanolamine, n-C16:0) (periplasm) (PLIPA1E160pp), EC 3.1.1.32
   H2O + Phosphatidylethanolamine (dihexadecanoyl, n-C16:0) → 2-Acyl-sn-glycero-3-phosphoethanolamine (n-C16:0) + H+ + Hexadecanoate (n-C16:0)  (periplasm)

50. Phospholipase A1 (phosphatidylethanolamine, n-C18:0) (periplasm) (PLIPA1E180pp), EC 3.1.1.32
   H2O + Phosphatidylethanolamine (dioctadecanoyl, n-C18:0) → 2-Acyl-sn-glycero-3-phosphoethanolamine (n-C18:0) + H+ + Octadecanoate (n-C18:0)  (periplasm)

51. Phospholipase A1 (phosphatidylethanolamine, n-C18:1) (periplasm) (PLIPA1E181pp)
   H2O + Phosphatidylethanolamine (dioctadec-11-enoyl, n-C18:1) → 2-Acyl-sn-glycero-3-phosphoethanolamine (n-C18:1) + H+ + Octadecenoate (n-C18:1)  (periplasm)

52. Phospholipase A1 (phosphatidylglycerol, n-C12:0) (periplasm) (PLIPA1G120pp)
   H2O + Phosphatidylglycerol (didodecanoyl, n-C12:0) → 2-Acyl-sn-glycero-3-phosphoglycerol (n-C12:0) + Dodecanoate (n-C12:0) + H+  (periplasm)

53. Phospholipase A1 (phosphatidylglycerol, n-C14:0) (periplasm) (PLIPA1G140pp)
   H2O + Phosphatidylglycerol (ditetradecanoyl, n-C14:0) → 2-Acyl-sn-glycero-3-phosphoglycerol (n-C14:0) + H+ + Tetradecanoate (n-C14:0)  (periplasm)

54. Phospholipase A1 (phosphatidylglycerol, n-C14:1) (periplasm) (PLIPA1G141pp)
   H2O + Phosphatidylglycerol (ditetradec-7-enoyl, n-C14:1) → 2-Acyl-sn-glycero-3-phosphoglycerol (n-C14:1) + H+ + Tetradecenoate (n-C14:1)  (periplasm)

55. Phospholipase A1 (phosphatidylglycerol, n-C16:0) (periplasm) (PLIPA1G160pp)
   H2O + Phosphatidylglycerol (dihexadecanoyl, n-C16:0) → 2-Acyl-sn-glycero-3-phosphoglycerol (n-C16:0) + H+ + Hexadecanoate (n-C16:0)  (periplasm)

56. Phospholipase A1 (phosphatidylglycerol, n-C16:1) (periplasm) (PLIPA1G161pp)
   H2O + Phosphatidylglycerol (dihexadec-9-enoyl, n-C16:1) → 2-Acyl-sn-glycero-3-phosphoglycerol (n-C16:1) + H+ + Hexadecenoate (n-C16:1)  (periplasm)

57. Phospholipase A1 (phosphatidylglycerol, n-C18:0) (periplasm) (PLIPA1G180pp)
   H2O + Phosphatidylglycerol (dioctadecanoyl, n-C18:0) → 2-Acyl-sn-glycero-3-phosphoglycerol (n-C18:0) + H+ + Octadecanoate (n-C18:0)  (periplasm)

58. Phospholipase A1 (phosphatidylglycerol, n-C18:1) (periplasm) (PLIPA1G181pp)
   H2O + Phosphatidylglycerol (dioctadec-11-enoyl, n-C18:1) → 2-Acyl-sn-glycero-3-phosphoglycerol (n-C18:1) + H+ + Octadecenoate (n-C18:1)  (periplasm)